Organism: Campylobacter hyointestinalis subsp. hyointestinalis. Proteins placed by automatic annotation (unreviewed entries).

Member: aconitate hydratase (EC 4.2.1.3); 2-methylisocitrate dehydratase (EC 4.2.1.99). Genes: acnB (ERS686654_00100, A0A0S4R4K5)
  citrate = D-threo-isocitrate [RHEA:10336]
  (2S,3R)-3-hydroxybutane-1,2,3-tricarboxylate = 2-methyl-cis-aconitate + H2O [RHEA:17941]

Pathway: propanoate degradation (organic acid metabolism) in Campylobacter hyointestinalis subsp. hyointestinalis.
